Malonyl-CoA biosynthesis in Pigmentiphaga litoralis

Class: Lipid metabolism. Proteins placed by automatic annotation (unreviewed entries).

Sub-pathway: malonyl-CoA from acetyl-CoA
Step 1 of 1: biotin carboxylase (EC 6.3.4.14). Genes: FHW18_004133 (A0A7Y9LPY8)
  N(6)-biotinyl-L-lysyl-[protein] + hydrogencarbonate + ATP = N(6)-carboxybiotinyl-L-lysyl-[protein] + ADP + phosphate + H(+) [RHEA:13501]
Step 1 of 1: acetyl-CoA carboxytransferase (EC 2.1.3.15). Genes: accA (FHW18_002466, A0A7Y9IUA0), accD (FHW18_003902, A0A7Y9LPV3)
  N(6)-carboxybiotinyl-L-lysyl-[protein] + acetyl-CoA = N(6)-biotinyl-L-lysyl-[protein] + malonyl-CoA [RHEA:54728]
